AMP biosynthesis via salvage pathway in Caballeronia ptereochthonis

Class: Purine metabolism. Proteins placed by automatic annotation (unreviewed entries).

Sub-pathway: AMP from ADP
Step 1 of 1: adenylate kinase (EC 2.7.4.3). Genes: adk (AWB83_03173, A0A158BFN4)
  AMP + ATP = 2 ADP [RHEA:12973]

Sub-pathway: AMP from adenine
Step 1 of 1: adenine phosphoribosyltransferase (EC 2.4.2.7). Genes: apt (AWB83_04462, A0A158CLL4)
  AMP + diphosphate = 5-phospho-alpha-D-ribose 1-diphosphate + adenine [RHEA:16609]
